Organism: Mycobacterium gordonae. Proteins placed by automatic annotation (unreviewed entries).

Sub-pathway: 5-phospho-alpha-D-ribose 1-diphosphate from D-ribose 5-phosphate (route I)
Step 1 of 1: ribose-phosphate diphosphokinase (EC 2.7.6.1). Genes: prs (AWC08_00465, A0A1A6BNE4)
  D-ribose 5-phosphate + ATP = 5-phospho-alpha-D-ribose 1-diphosphate + AMP + H(+) [RHEA:15609]

Pathway: 5-phospho-alpha-D-ribose 1-diphosphate biosynthesis (metabolic intermediate biosynthesis) in Mycobacterium gordonae.
